# Scf00022.g3059 targets

Organism: Utricularia gibba
Source: PlantRegMap
Method: promoter motif matches that lie in conserved elements or pass the FunTFBS conservation filter

Targets with a functional binding site (FunTFBS) (12):
Scf00042.g4826, Scf00105.g8728, Scf00149.g10598, Scf00149.g10600, Scf00243.g13618, Scf00250.g13767, Scf00405.g17091, Scf00548.g19320, Scf00784.g21729, Scf00790.g21783, Scf00978.g23079, Scf01268.g24357

Targets with a motif in a conserved element (40):
Scf00004.g833, Scf00011.g1736, Scf00017.g2417, Scf00018.g2574, Scf00018.g2618, Scf00021.g2975, Scf00022.g3014, Scf00022.g3015, Scf00025.g3307, Scf00025.g3308, Scf00030.g3792, Scf00034.g4185, Scf00038.g4479, Scf00041.g4758, Scf00059.g6079, Scf00066.g6590, Scf00076.g7095, Scf00078.g7251, Scf00082.g7461, Scf00105.g8696, Scf00108.g8858, Scf00124.g9626, Scf00124.g9637, Scf00143.g10373, Scf00164.g11214,
Scf00197.g12241, Scf00212.g12725, Scf00217.g12911, Scf00242.g13591, Scf00244.g13624, Scf00392.g16846, Scf00392.g16847, Scf00519.g18952, Scf00555.g19402, Scf00593.g19872, Scf00744.g21352, Scf00956.g22951, Scf01020.g23298, Scf01061.g23518, Scf01141.g23907
